Pathway: Carbon fixation pathways in prokaryotes - Flagellimonas alginilytica
KEGG pathway faj00720
Organism: Flagellimonas alginilytica (Prokaryotes > Bacteria > Bacteroidota > Flagellimonas)
Projected from a reference pathway through KEGG orthologs, so not all of it need apply to this organism.
Only part of this genome's gene assignments is listed here.
Class: Metabolism > Energy metabolism

Reactions
- Acetyl-CoA => Malonyl-CoA. ATP + Acetyl-CoA + HCO3- <=> ADP + Orthophosphate + Malonyl-CoA (R00742, EC 6.4.1.2). Catalysed by acetyl-CoA carboxylase, biotin carboxylase subunit: accC (ABTP35_06275); acetyl-CoA carboxylase carboxyl transferase subunit beta: accD (ABTP35_10790); acetyl-CoA carboxylase biotin carboxyl carrier protein: accB (ABTP35_06270).
- Fumarate <=> (S)-Malate. (S)-Malate <=> Fumarate + H2O (R01082, EC 4.2.1.2). Catalysed by fumarate hydratase, class II: fumC (ABTP35_14840).
- Acetoacetyl-CoA => Acetyl-CoA. 2 Acetyl-CoA <=> CoA + Acetoacetyl-CoA (R00238, EC 2.3.1.9). Catalysed by acetyl-CoA C-acetyltransferase: ABTP35_12980.
- Pyruvate => Oxaloacetate. ATP + Pyruvate + HCO3- <=> ADP + Orthophosphate + Oxaloacetate (R00344, EC 6.4.1.1). Catalysed by pyruvate carboxylase subunit A: accC (ABTP35_01370).
- Oxaloacetate => (S)-Malate. (S)-Malate + NAD+ <=> Oxaloacetate + NADH + H+ (R00342, EC 1.1.1.37). Catalysed by malate dehydrogenase: mdh (ABTP35_02835).
- Succinate => Succinyl-CoA. ATP + Succinate + CoA <=> ADP + Orthophosphate + Succinyl-CoA (R00405, EC 6.2.1.5). Catalysed by succinyl-CoA synthetase alpha subunit: sucD (ABTP35_15415); succinyl-CoA synthetase beta subunit: sucC (ABTP35_01925).
- 10-Formyltetrahydrofolate => 5,10-Methenyltetrahydrofolate. 5,10-Methenyltetrahydrofolate + H2O <=> 10-Formyltetrahydrofolate + H+ (R01655, EC 3.5.4.9). Catalysed by methylenetetrahydrofolate dehydrogenase (NADP+) / methenyltetrahydrofolate cyclohydrolase: folD (ABTP35_03160).
- 5,10-Methenyltetrahydrofolate => 5,10-Methylenetetrahydrofolate. 5,10-Methylenetetrahydrofolate + NADP+ <=> 5,10-Methenyltetrahydrofolate + NADPH (R01220, EC 1.5.1.5). Catalysed by methylenetetrahydrofolate dehydrogenase (NADP+) / methenyltetrahydrofolate cyclohydrolase: folD.
- 5,10-Methylenetetrahydrofolate => 5-Methyltetrahydrofolate. 5-Methyltetrahydrofolate + NAD+ <=> 5,10-Methylenetetrahydrofolate + NADH + H+ (R07168, EC 1.5.1.54). Catalysed by methylenetetrahydrofolate reductase (NADH): metF (ABTP35_10470).
- Acetate => Acetyl-CoA. ATP + Acetate + CoA <=> AMP + Diphosphate + Acetyl-CoA (R00235, EC 6.2.1.1). Catalysed by acetyl-CoA synthetase: acs (ABTP35_14500).
